Organism: Spirodela polyrhiza
Source: MapMan bin assignment (PLAZA 5.0)

Genes assigned to this bin (1):
- Spipo19G0033700

MapMan bin: Protein biosynthesis > translation initiation > Pre-Initiation Complex (PIC) module > eIF3 mRNA-to-PIC binding complex > component eIF3d
Identifier: 17.4.1.3.4
Parent bin: Protein biosynthesis > translation initiation > Pre-Initiation Complex (PIC) module > eIF3 mRNA-to-PIC binding complex
